Polycomb repressive complex - Henckelia pumila
KEGG pathway hpum03083
Organism: Henckelia pumila (Eukaryotes > Plants > Eudicots > African violet family)
Derived from the reference map by orthology, which does not show that the pathway is active here.
Only part of this genome's gene assignments is listed here.
Class: Genetic Information Processing > Chromosome

[Genes]
* 140891283: E1A/CREB-binding protein [K04498; EC 2.3.1.48]
* 140887409: WD-40 repeat-containing protein MSI4 [K10752]
* 140891592: polycomb protein EED [K11462]
* 140878765: ubiquitin carboxyl-terminal hydrolase 16/45 [K11844; EC 3.4.19.12]
